Organism: Paroceanicella profunda. Proteins placed by automatic annotation (unreviewed entries).

Other members. Genes: FDP22_06300 (A0A5B8FGZ9)

Pathway: nitrate reduction (assimilation) (nitrogen metabolism) in Paroceanicella profunda.
